UMP biosynthesis via de novo pathway in Chimaeribacter californicus

Class: Pyrimidine metabolism. Proteins placed by automatic annotation (unreviewed entries).

Sub-pathway: (S)-dihydroorotate from bicarbonate
Step 1 of 3: carbamoyl-phosphate synthase (glutamine-hydrolyzing) (EC 6.3.5.5); glutaminase (EC 3.5.1.2). Genes: carA (CYR55_03975, A0A2N5EEX6)
  hydrogencarbonate + L-glutamine + 2 ATP + H2O = carbamoyl phosphate + L-glutamate + 2 ADP + phosphate + 2 H(+) [RHEA:18633]
  L-glutamine + H2O = L-glutamate + NH4(+) [RHEA:15889]
Step 1 of 3: carbamoyl-phosphate synthase (glutamine-hydrolyzing) (EC 6.3.5.5); carbamoyl-phosphate synthase (ammonia) (EC 6.3.4.16). Genes: carB (CYR55_03970, A0A2N5EEV9)
  hydrogencarbonate + L-glutamine + 2 ATP + H2O = carbamoyl phosphate + L-glutamate + 2 ADP + phosphate + 2 H(+) [RHEA:18633]
  hydrogencarbonate + NH4(+) + 2 ATP = carbamoyl phosphate + 2 ADP + phosphate + 2 H(+) [RHEA:18029]
Step 2 of 3: aspartate carbamoyltransferase (EC 2.1.3.2). Genes: pyrB (CYR55_04670, A0A2N5EF93)
  carbamoyl phosphate + L-aspartate = N-carbamoyl-L-aspartate + phosphate + H(+) [RHEA:20013]
Step 3 of 3: dihydroorotase (EC 3.5.2.3). Genes: pyrC (CYR55_00940, A0A2N5EFX7)
  (S)-dihydroorotate + H2O = N-carbamoyl-L-aspartate + H(+) [RHEA:24296]

Sub-pathway: orotate from (S)-dihydroorotate (quinone route)
Step 1 of 1: dihydroorotate dehydrogenase (quinone) (EC 1.3.5.2). Genes: pyrD (CYR55_00470, A0A2N5EFM6)
  (S)-dihydroorotate + a quinone = orotate + a quinol [RHEA:30187]

Sub-pathway: UMP from orotate
Step 1 of 2: orotate phosphoribosyltransferase (EC 2.4.2.10). Genes: pyrE (CYR55_16545, A0A2N5E079)
  orotidine 5'-phosphate + diphosphate = orotate + 5-phospho-alpha-D-ribose 1-diphosphate [RHEA:10380]
Step 2 of 2: orotidine-5'-phosphate decarboxylase (EC 4.1.1.23). Genes: pyrF (CYR55_02290, A0A2N5EGJ8)
  orotidine 5'-phosphate + H(+) = UMP + CO2 [RHEA:11596]
